Subunit: H2BW1
Organism: Homo sapiens

Predicted complexes listed under this subunit:
1. H2BW1, ARK2N [hu.MAP3]
2. MACROH2A1, H2BW1 [hu.MAP3]
3. MAP1S, H2BW1, ELMOD3 [hu.MAP3]
4. H2BW1, NAP1L3, NAP1L2 [hu.MAP3]
5. FAM86B2, H2BW1, ARHGEF40 [hu.MAP3]
6. FAM86B2, H2BW1, ARHGEF40, ARK2N [hu.MAP3]
7. H2BW1, FAM9A, NAP1L3, PLCD4, NAP1L2 [hu.MAP3]